Pathway: Pyruvate metabolism - Allochromatium tepidum
KEGG pathway atep00620
Organism: Allochromatium tepidum (Prokaryotes > Bacteria > other Gammaproteobacteria > Allochromatium)
Projected from a reference pathway through KEGG orthologs, so not all of it need apply to this organism.
Class: Metabolism > Carbohydrate metabolism

Pyruvate oxidation, pyruvate => acetyl-CoA (module M00307, complete in this genome)
(1) Pyruvate + Thiamin diphosphate => 2-(alpha-Hydroxyethyl)thiamine diphosphate. Pyruvate + Thiamin diphosphate <=> 2-(alpha-Hydroxyethyl)thiamine diphosphate + CO2 (R00014, EC 1.2.4.1). Catalysed by pyruvate dehydrogenase E1 component: aceE (Atep_05200).
(2) 2-(alpha-Hydroxyethyl)thiamine diphosphate + Enzyme N6-(lipoyl)lysine <=> [Dihydrolipoyllysine-residue acetyltransferase] S-acetyldihydrolipoyllysine + Thiamin diphosphate (R03270, EC 1.2.4.1). Catalysed by pyruvate dehydrogenase E1 component: aceE.
(3) [Dihydrolipoyllysine-residue acetyltransferase] S-acetyldihydrolipoyllysine <=> Acetyl-CoA + Enzyme N6-(dihydrolipoyl)lysine. Acetyl-CoA + Enzyme N6-(dihydrolipoyl)lysine <=> CoA + [Dihydrolipoyllysine-residue acetyltransferase] S-acetyldihydrolipoyllysine (R02569, EC 2.3.1.12). Catalysed by pyruvate dehydrogenase E2 component (dihydrolipoyllysine-residue acetyltransferase): Atep_05190.
  Alternative to steps 1-3: Pyruvate => Acetyl-CoA. Pyruvate + CoA + NAD+ <=> Acetyl-CoA + CO2 + NADH + H+ (R00209, EC 1.2.1.104). Catalysed by pyruvate dehydrogenase E1 component: aceE; dihydrolipoyl dehydrogenase: lpd (Atep_05180); pyruvate dehydrogenase E2 component (dihydrolipoyllysine-residue acetyltransferase): Atep_05190. Alternatively: 2 Reduced ferredoxin + Acetyl-CoA + CO2 + 2 H+ <=> 2 Oxidized ferredoxin + Pyruvate + CoA (R01196, EC 1.2.7.1). Catalysed by pyruvate-ferredoxin/flavodoxin oxidoreductase: Atep_13860, Atep_28000. Alternatively: Pyruvate + CoA + Oxidized flavodoxin <=> Acetyl-CoA + CO2 + Reduced flavodoxin (R10866, EC 1.2.8.1). Catalysed by pyruvate-ferredoxin/flavodoxin oxidoreductase: Atep_13860, Atep_28000.
(4) Enzyme N6-(dihydrolipoyl)lysine <=> Enzyme N6-(lipoyl)lysine. Enzyme N6-(dihydrolipoyl)lysine + NAD+ <=> Enzyme N6-(lipoyl)lysine + NADH + H+ (R07618, EC 1.8.1.4). Catalysed by dihydrolipoyl dehydrogenase: lpd.

Phosphate acetyltransferase-acetate kinase pathway, acetyl-CoA => acetate (module M00579, complete in this genome)
(1) Acetyl-CoA <=> Acetyl phosphate. Acetyl-CoA + Orthophosphate <=> CoA + Acetyl phosphate (R00230, EC 2.3.1.8). Catalysed by phosphate acetyltransferase: pta (Atep_09620).
(2) Acetyl phosphate <=> Acetate. ATP + Acetate <=> ADP + Acetyl phosphate (R00315, EC 2.7.2.1). Catalysed by acetate kinase: ackA (Atep_09630).

CAM (Crassulacean acid metabolism), light (module M00169, complete in this genome)
(1) (S)-Malate <=> Pyruvate + CO2. (S)-Malate + NADP+ <=> Pyruvate + CO2 + NADPH + H+ (R00216, EC 1.1.1.40). Catalysed by malate dehydrogenase (oxaloacetate-decarboxylating)(NADP+): Atep_00520, maeB (Atep_16340).
(2) Pyruvate <=> Phosphoenolpyruvate. ATP + Pyruvate + Orthophosphate <=> AMP + Phosphoenolpyruvate + Diphosphate (R00206, EC 2.7.9.1). Catalysed by pyruvate, orthophosphate dikinase: Atep_20490.

Further reactions
  Phosphoenolpyruvate => Oxaloacetate. Orthophosphate + Oxaloacetate <=> H2O + Phosphoenolpyruvate + CO2 (R00345, EC 4.1.1.31). Catalysed by phosphoenolpyruvate carboxylase: ppc (Atep_27720).
  Pyruvate <=> Phosphoenolpyruvate. ATP + Pyruvate + H2O <=> AMP + Phosphoenolpyruvate + Orthophosphate (R00199, EC 2.7.9.2). Catalysed by pyruvate, water dikinase: Atep_01960.
  Phosphoenolpyruvate => Pyruvate. ATP + Pyruvate <=> ADP + Phosphoenolpyruvate (R00200, EC 2.7.1.40). Catalysed by pyruvate kinase: Atep_06990.
  Acetyl phosphate => Acetate. Acetyl phosphate + H2O <=> Acetate + Orthophosphate (R00317, EC 3.6.1.7). Catalysed by acylphosphatase: acyP (Atep_15990).
  Acetate <=> Acetyl adenylate. ATP + Acetate <=> Diphosphate + Acetyl adenylate (R00316, EC 6.2.1.1). Catalysed by acetyl-CoA synthetase: acsA (Atep_03360).
  Acetyl adenylate <=> Acetyl-CoA. Acetyl adenylate + CoA <=> AMP + Acetyl-CoA (R00236, EC 6.2.1.1). Catalysed by acetyl-CoA synthetase: acsA.
  Acetyl-CoA => Acetoacetyl-CoA. 2 Acetyl-CoA <=> CoA + Acetoacetyl-CoA (R00238, EC 2.3.1.9). Catalysed by acetyl-CoA C-acetyltransferase: phbA (Atep_02370).
  Acetyl-CoA => (R)-2-Hydroxybutane-1,2,4-tricarboxylate. Acetyl-CoA + H2O + 2-Oxoglutarate <=> (R)-2-Hydroxybutane-1,2,4-tricarboxylate + CoA (R00271, EC 2.3.3.14). Catalysed by homocitrate synthase NifV: Atep_22370.
  Acetyl-CoA => (S)-Malate. (S)-Malate + CoA <=> Acetyl-CoA + H2O + Glyoxylate (R00472, EC 2.3.3.9). Catalysed by malate synthase: glcB (Atep_25640).
  Pyruvate => Oxaloacetate. ATP + Pyruvate + HCO3- <=> ADP + Orthophosphate + Oxaloacetate (R00344, EC 6.4.1.1). Catalysed by pyruvate carboxylase subunit A: Atep_17970; pyruvate carboxylase subunit B: Atep_17960.
  Acetyl-CoA => Malonyl-CoA. ATP + Acetyl-CoA + HCO3- <=> ADP + Orthophosphate + Malonyl-CoA (R00742, EC 6.4.1.2). Catalysed by acetyl-CoA carboxylase, biotin carboxylase subunit: Atep_21980; acetyl-CoA carboxylase carboxyl transferase subunit alpha: accA (Atep_04010); acetyl-CoA carboxylase carboxyl transferase subunit beta: accD (Atep_19570); acetyl-CoA carboxylase biotin carboxyl carrier protein: Atep_21970.
  Acetyl-CoA => alpha-Isopropylmalate. alpha-Isopropylmalate + CoA <=> Acetyl-CoA + 3-Methyl-2-oxobutanoic acid + H2O (R01213, EC 2.3.3.13). Catalysed by 2-isopropylmalate synthase: leuA-2 (Atep_08640), leuA_2 (Atep_18590).
  Phosphoenolpyruvate => Pyruvate. Nucleoside triphosphate + Pyruvate <=> NDP + Phosphoenolpyruvate (R02320, EC 2.7.1.40). Catalysed by pyruvate kinase: Atep_06990.
  (S)-Malate <=> Fumarate. (S)-Malate <=> Fumarate + H2O (R01082, EC 4.2.1.2). Catalysed by fumarate hydratase, class I: Atep_29460.
  (S)-Malate <=> Oxaloacetate. (S)-Malate + FAD <=> Oxaloacetate + FADH2 (R01257, EC 1.1.5.4). Catalysed by malate dehydrogenase (quinone): mqo (Atep_24510).
  (R)-S-Lactoylglutathione => (R)-Lactate. (R)-S-Lactoylglutathione + H2O <=> Glutathione + (R)-Lactate (R01736, EC 3.1.2.6). Catalysed by hydroxyacylglutathione hydrolase: gloB (Atep_03750), Atep_20930.
  (R)-S-Lactoylglutathione <=> Methylglyoxal. (R)-S-Lactoylglutathione <=> Glutathione + Methylglyoxal (R02530, EC 4.4.1.5). Catalysed by lactoylglutathione lyase: gloA (Atep_13750).

Modules complete in this genome
  Phosphate acetyltransferase-acetate kinase pathway, acetyl-CoA => acetate (M00579)
  Pyruvate oxidation, pyruvate => acetyl-CoA (M00307)
  CAM (Crassulacean acid metabolism), light (M00169)
